Protein lipoylation via exogenous pathway in Tremella mesenterica

Class: Protein modification. Proteins placed by automatic annotation (unreviewed entries).

Other members. Genes: M231_04394 (A0A4Q1BL50)
